N(7)-methylguanine-tRNA biosynthesis in Salipiger bermudensis HTCC2601

Class: tRNA modification. Proteins placed by automatic annotation (unreviewed entries).

Member: tRNA (guanine(46)-N(7))-methyltransferase (EC 2.1.1.33). Genes: trmB (R2601_08731, Q0FJ78)
  guanosine(46) in tRNA + S-adenosyl-L-methionine = N(7)-methylguanosine(46) in tRNA + S-adenosyl-L-homocysteine [RHEA:42708]
